LPS lipid A biosynthesis in Corynebacterium liangguodongii

Class: Bacterial outer membrane biogenesis. Proteins placed by automatic annotation (unreviewed entries).

Member: UDP-N-acetylglucosamine diphosphorylase (EC 2.7.7.23); glucosamine-1-phosphate N-acetyltransferase (EC 2.3.1.157). Genes: glmU (C3E79_03815, A0A2S0WD81)
  N-acetyl-alpha-D-glucosamine 1-phosphate + UTP + H(+) = UDP-N-acetyl-alpha-D-glucosamine + diphosphate [RHEA:13509]
  alpha-D-glucosamine 1-phosphate + acetyl-CoA = N-acetyl-alpha-D-glucosamine 1-phosphate + CoA + H(+) [RHEA:13725]
